Lysine biosynthesis - Candidatus Cytomitobacter indipagum
KEGG pathway cip00300
Organism: Candidatus Cytomitobacter indipagum (Prokaryotes > Bacteria > Alphaproteobacteria > Cytomitobacter)
Projected from a reference pathway through KEGG orthologs, so not all of it need apply to this organism.
Only part of this genome's gene assignments is listed here.
Class: Metabolism > Amino acid metabolism

Reactions:
* LL-2,6-Diaminoheptanedioate <=> meso-2,6-Diaminoheptanedioate (R02735, EC 5.1.1.7). Catalysed by diaminopimelate epimerase: dapF (FZC35_02060).
* N-Succinyl-LL-2,6-diaminoheptanedioate => LL-2,6-Diaminoheptanedioate. N-Succinyl-LL-2,6-diaminoheptanedioate + H2O <=> Succinate + LL-2,6-Diaminoheptanedioate (R02734, EC 3.5.1.18). Catalysed by succinyl-diaminopimelate desuccinylase: dapE (FZC35_01470).
* meso-2,6-Diaminoheptanedioate => UDP-N-acetylmuramoyl-L-alanyl-gamma-D-glutamyl-meso-2,6-diaminopimelate. ATP + UDP-N-acetylmuramoyl-L-alanyl-D-glutamate + meso-2,6-Diaminoheptanedioate <=> ADP + Orthophosphate + UDP-N-acetylmuramoyl-L-alanyl-gamma-D-glutamyl-meso-2,6-diaminopimelate (R02788, EC 6.3.2.13). Catalysed by UDP-N-acetylmuramoyl-L-alanyl-D-glutamate--2,6-diaminopimelate ligase: FZC35_01895.
* UDP-N-acetylmuramoyl-L-alanyl-gamma-D-glutamyl-meso-2,6-diaminopimelate => UDP-N-acetylmuramoyl-L-alanyl-D-glutamyl-6-carboxy-L-lysyl-D-alanyl-D-alanine. ATP + UDP-N-acetylmuramoyl-L-alanyl-gamma-D-glutamyl-meso-2,6-diaminopimelate + D-Alanyl-D-alanine <=> ADP + Orthophosphate + UDP-N-acetylmuramoyl-L-alanyl-D-glutamyl-6-carboxy-L-lysyl-D-alanyl-D-alanine (R04617, EC 6.3.2.10). Catalysed by UDP-N-acetylmuramoyl-tripeptide--D-alanyl-D-alanine ligase: FZC35_00420.
